Organism: Cucumis sativus
Source: MapMan bin assignment (MapMan store resource 536)

Genes assigned to this bin (1):
- csav3_5g017250

MapMan bin: External stimuli response > salinity > SOS (Salt Overly Sensitive) signalling pathway > sodium:proton antiporter (SOS1)
Identifier: 26.6.1.2
Parent bin: External stimuli response > salinity > SOS (Salt Overly Sensitive) signalling pathway
